2490633.3 (emmamglass/ProbioticsAndWomensHealth): Chloroalkane and chloroalkene degradation
Organism: Streptococcus periodonticum
4 reactions and 6 genes.
The model file names no subsystems; reactions are grouped by the subsystem or pathway that their identifiers have in BiGG, VMH, KEGG or MetaCyc, so a group may be only a fragment of its pathway.
Gene identifiers with a prefix, such as dia:Dtpsy_1592, appear to be sequence matches in KEGG and can belong to other species.

- cis-1,3-Dichloropropene + H2O <=> H+ + Cl- + cis-3-Chloro-2-propene-1-ol in the cytosol. cis-1,3-Dichloropropene chlorohydrolase (EC 3.8.1.5), encoded by dia:Dtpsy_1592.
- Dutch liquid + H2O <=> 2-Chloroethanol + H+ + Cl- in the cytosol. 1,2-Dichloroethane halidohydrolase (EC 3.8.1.5), encoded by dia:Dtpsy_1592.
- trans-1,3-Dichloropropene + H2O <=> trans-3-Chloro-2-propene-1-ol + H+ + Cl- in the cytosol. trans-1,3-Dichloropropene chlorohydrolase (EC 3.8.1.5), encoded by dia:Dtpsy_1592.
- cis-3-Chloro-2-propene-1-ol + NAD <=> cis-3-Chloroallyl aldehyde + NADH + H+ in the cytosol. cis-3-Chloro-2-propene-1-ol:NAD+ oxidoreductase (EC 1.1.1.1), encoded by spei:EHW89_00425 or sang:SAIN_0081 or spei:EHW89_08225 or btk:BT9727_0165 or srat:FY406_08510.

Genes: spei:EHW89_00425, sang:SAIN_0081, spei:EHW89_08225, btk:BT9727_0165, srat:FY406_08510, dia:Dtpsy_1592